# Vitamin B6 metabolism - Methanosarcina horonobensis
KEGG pathway mhor00750
Organism: Methanosarcina horonobensis (Prokaryotes > Archaea > Methanobacteriota > Methanosarcina)
Genes are placed on KEGG's reference pathway by orthology. The organism may not use every step.
Class: Metabolism > Metabolism of cofactors and vitamins

## Reactions
* 2-Oxo-3-hydroxy-4-phosphobutanoate <=> O-Phospho-4-hydroxy-L-threonine. O-Phospho-4-hydroxy-L-threonine + 2-Oxoglutarate <=> 2-Oxo-3-hydroxy-4-phosphobutanoate + L-Glutamate (R05085, EC 2.6.1.52). Catalysed by phosphoserine aminotransferase: MSHOH_2218.
* D-Ribose 5-phosphate + D-Glyceraldehyde 3-phosphate + L-Glutamine => Pyridoxal phosphate. D-Ribose 5-phosphate + D-Glyceraldehyde 3-phosphate + L-Glutamine <=> Pyridoxal phosphate + L-Glutamate + 3 H2O + Orthophosphate (R10089, EC 4.3.3.6). Catalysed by pyridoxal 5'-phosphate synthase pdxS subunit: MSHOH_2868; pyridoxal 5'-phosphate synthase pdxT subunit: MSHOH_2867.
* O-Phospho-4-hydroxy-L-threonine => 4-Hydroxy-L-threonine. O-Phospho-4-hydroxy-L-threonine + H2O <=> 4-Hydroxy-L-threonine + Orthophosphate (R05086, EC 4.2.3.1). Catalysed by threonine synthase: MSHOH_1213.

## Compounds on the reference map, across all species
Pyridoxal phosphate; L-Glutamine; D-Ribose 5-phosphate; D-Glyceraldehyde 3-phosphate; Succinate semialdehyde; Pyridoxal; Glycolaldehyde; D-Erythrose 4-phosphate; Pyridoxine; Pyridoxamine; Pyridoxine phosphate; Pyridoxamine phosphate; 4-Pyridoxate; 4-Pyridoxolactone; 2-(Acetamidomethylene)succinate; 3-Hydroxy-2-methylpyridine-5-carboxylate; 4-Phospho-D-erythronate; 2-(Hydroxymethyl)-4-oxobutanoate; 3-Hydroxy-2-methylpyridine-4,5-dicarboxylate; 2-(Hydroxymethyl)-3-(acetamidomethylene)succinate; 3-Hydroxy-4-hydroxymethyl-2-methylpyridine-5-carboxylate; 2-Methyl-3-hydroxy-5-formylpyridine-4-carboxylate; Isopyridoxal; 5-Pyridoxolactone; 2-Oxo-3-hydroxy-4-phosphobutanoate; O-Phospho-4-hydroxy-L-threonine; 4-Hydroxy-L-threonine; 2-Amino-3-oxo-4-phosphonooxybutyrate; 3-Amino-2-oxopropyl phosphate

## Modules complete in this genome
* Pyridoxal phosphate biosynthesis, R5P + glyceraldehyde-3P + glutamine => pyridoxal-P (M00916)

## Related pathways
* Glycolysis / Gluconeogenesis; Pentose phosphate pathway; Glyoxylate and dicarboxylate metabolism; Butanoate metabolism; Thiamine metabolism
